ammonia oxidation IV (autotrophic ammonia oxidizers)

Organism: Yersinia pestis CO92
Source: YPES214092Cyc 21.5 (computationally predicted pathway/genome database)

Reaction steps:
[ammonia oxidation I (aerobic)]
1. ammonia + oxygen + a reduced electron acceptor => hydroxylamine + H2O + an oxidized electron acceptor (EC 1.14.99.39; AMONITRO-RXN)
   no enzyme is linked to this step in the database
2. hydroxylamine + H2O + 2 oxidized c-type cytochrome => nitrite + 2 reduced c-type cytochrome + 5 H+ (EC 1.7.2.6; HAONITRO-RXN)
   enzyme: hydroxylamine reductase, encoded by hcp (YPO1360)
3. a reduced cytochrome c554 + an oxidized c-type cytochrome => an oxidized cytochrome c554 + a reduced c-type cytochrome (RXN-13572)
   no enzyme is linked to this step in the database
4. 2 reduced c-type cytochrome + a ubiquinone <=> 2 oxidized c-type cytochrome + an ubiquinol (EC 1.10.2.2; 1.10.2.2-RXN)
   no enzyme is linked to this step in the database

Genes (1): hcp

Identifier: PWY-7082
Pathway class: Ammonia Oxidation; Chemoautotrophic Energy Metabolism
Sub-pathways: ammonia oxidation I (aerobic)
Evidence: computational
